Organism: Physcomitrium patens
Source: MapMan bin assignment (MapMan store resource 542)

Genes assigned to this bin (2):
- pp3c14_20040v3.1
- pp3c17_18760v3.1

MapMan bin: Protein translocation > mitochondrion > outer mitochondrion membrane TOM translocation system > regulatory component Tom7
Identifier: 23.2.1.7
Parent bin: Protein translocation > mitochondrion > outer mitochondrion membrane TOM translocation system
